Thiamine diphosphate biosynthesis in Fundidesulfovibrio magnetotacticus

Class: Cofactor biosynthesis. Proteins placed by automatic annotation (unreviewed entries).

Sub-pathway: thiamine phosphate from 4-amino-2-methyl-5-diphosphomethylpyrimidine and 4-methyl-5-(2-phosphoethyl)-thiazole
Step 1 of 1: thiamine phosphate synthase (EC 2.5.1.3). Genes: thiE (NNJEOMEG_00499, A0A6V8LIX2)
  4-methyl-5-(2-phosphooxyethyl)-thiazole + 4-amino-2-methyl-5-(diphosphooxymethyl)pyrimidine + H(+) = thiamine phosphate + diphosphate [RHEA:22328]
  2-[(2R,5Z)-2-carboxy-4-methylthiazol-5(2H)-ylidene]ethyl phosphate + 4-amino-2-methyl-5-(diphosphooxymethyl)pyrimidine + 2 H(+) = thiamine phosphate + CO2 + diphosphate [RHEA:47844]
  2-(2-carboxy-4-methylthiazol-5-yl)ethyl phosphate + 4-amino-2-methyl-5-(diphosphooxymethyl)pyrimidine + 2 H(+) = thiamine phosphate + CO2 + diphosphate [RHEA:47848]

Sub-pathway: thiamine diphosphate from thiamine phosphate
Step 1 of 1: thiamine-phosphate kinase (EC 2.7.4.16). Genes: thiL (NNJEOMEG_00233, A0A6V8LPY2)
  thiamine phosphate + ATP = thiamine diphosphate + ADP [RHEA:15913]

Not placed at a step:
Member: thiazole synthase (EC 2.8.1.10). Genes: thiG (NNJEOMEG_00502, A0A6V8LSA6)
  [ThiS sulfur-carrier protein]-C-terminal-Gly-aminoethanethioate + 2-iminoacetate + 1-deoxy-D-xylulose 5-phosphate = [ThiS sulfur-carrier protein]-C-terminal Gly-Gly + 2-[(2R,5Z)-2-carboxy-4-methylthiazol-5(2H)-ylidene]ethyl phosphate + 2 H2O + H(+) [RHEA:26297]
Other members. Genes: thiD (NNJEOMEG_03731, A0A6V8M068)
